MapMan bin: lipid metabolism
Species: Chlamydomonas reinhardtii
Database: MapMan bin assignment (MapMan 3, JGI v5.5)
Identifier: 11
Child terms with annotated genes: lipid metabolism > lipid degradation (59); lipid metabolism > phospholipid synthesis (16); "lipid metabolism > exotics (steroids, squalene etc)" (26); lipid metabolism > FA synthesis and FA elongation (28); lipid metabolism > glycolipid synthesis (6); lipid metabolism > FA desaturation (12); lipid metabolism > glycerol metabolism (7); lipid metabolism > lipid transfer proteins etc (3); lipid metabolism > TAG synthesis (2); lipid metabolism > unassigned (1)

lipid metabolism > lipid degradation (59):
- CHLRE_01g002400v5 (uncharacterized protein)
- CHLRE_01g004550v5 (uncharacterized protein)
- CHLRE_01g005200v5 (uncharacterized protein)
- CHLRE_01g018350v5 (uncharacterized protein)
- CHLRE_01g028250v5 (uncharacterized protein)
- CHLRE_01g038900v5 (uncharacterized protein)
- CHLRE_01g047050v5 (uncharacterized protein)
- CHLRE_02g073350v5 (uncharacterized protein)
- CHLRE_02g095000v5 (uncharacterized protein)
- CHLRE_02g115750v5 (uncharacterized protein)
- CHLRE_03g144524v5 (uncharacterized protein)
- CHLRE_03g164300v5 (uncharacterized protein)
- CHLRE_03g164350v5 (uncharacterized protein)
- CHLRE_03g174900v5 (uncharacterized protein)
- CHLRE_03g174950v5 (uncharacterized protein)
- CHLRE_03g183650v5 (uncharacterized protein)
- CHLRE_03g193500v5 (uncharacterized protein)
- CHLRE_03g202650v5 (uncharacterized protein)
- CHLRE_03g203600v5 (uncharacterized protein)
- CHLRE_04g213761v5 (uncharacterized protein)
- CHLRE_05g232002v5 (uncharacterized protein)
- CHLRE_05g234801v5 (uncharacterized protein)
- CHLRE_05g248200v5 (uncharacterized protein)
- CHLRE_06g275150v5 (uncharacterized protein)
- CHLRE_07g316526v5 (uncharacterized protein)
- CHLRE_07g322900v5 (uncharacterized protein)
- CHLRE_07g325150v5 (uncharacterized protein)
- CHLRE_07g348550v5 (uncharacterized protein)
- CHLRE_07g350000v5 (uncharacterized protein)
- CHLRE_09g389912v5 (uncharacterized protein)
- CHLRE_09g390541v5 (uncharacterized protein)
- CHLRE_09g390615v5 (uncharacterized protein)
- CHLRE_09g391838v5 (uncharacterized protein)
- CHLRE_09g391986v5 (uncharacterized protein)
- CHLRE_10g463600v5 (uncharacterized protein)
- CHLRE_10g464900v5 (uncharacterized protein)
- CHLRE_11g467350v5 (uncharacterized protein)
- CHLRE_11g467764v5 (uncharacterized protein)
- CHLRE_11g474950v5 (uncharacterized protein)
- CHLRE_11g480250v5 (uncharacterized protein)
- CHLRE_12g498750v5 (uncharacterized protein)
- CHLRE_12g504350v5 (uncharacterized protein)
- CHLRE_12g541352v5 (uncharacterized protein)
- CHLRE_13g579500v5 (uncharacterized protein)
- CHLRE_14g611552v5 (uncharacterized protein)
- CHLRE_14g622800v5 (uncharacterized protein)
- CHLRE_16g675850v5 (uncharacterized protein)
- CHLRE_16g683850v5 (uncharacterized protein)
- CHLRE_16g683900v5 (uncharacterized protein)
- CHLRE_16g687350v5 (uncharacterized protein)
- CHLRE_16g688700v5 (uncharacterized protein)
- CHLRE_16g689050v5 (uncharacterized protein)
- CHLRE_16g695050v5 (uncharacterized protein)
- CHLRE_17g698600v5 (uncharacterized protein)
- CHLRE_17g699850v5 (uncharacterized protein)
- CHLRE_17g704150v5 (uncharacterized protein)
- CHLRE_17g712150v5 (uncharacterized protein)
- CHLRE_17g718600v5 (uncharacterized protein)
- CHLRE_17g735600v5 (uncharacterized protein)

lipid metabolism > phospholipid synthesis (16):
- CHLRE_02g095106v5 (uncharacterized protein)
- CHLRE_02g119600v5 (uncharacterized protein)
- CHLRE_02g143000v5 (uncharacterized protein)
- CHLRE_03g162601v5 (uncharacterized protein)
- CHLRE_03g182650v5 (uncharacterized protein)
- CHLRE_03g186200v5 (uncharacterized protein)
- CHLRE_06g281250v5 (uncharacterized protein)
- CHLRE_06g291600v5 (uncharacterized protein)
- CHLRE_07g312400v5 (uncharacterized protein)
- CHLRE_07g325550v5 (uncharacterized protein)
- CHLRE_09g398700v5 (uncharacterized protein)
- CHLRE_10g419800v5 (uncharacterized protein)
- CHLRE_10g448650v5 (uncharacterized protein)
- CHLRE_11g467850v5 (uncharacterized protein)
- CHLRE_12g489050v5 (uncharacterized protein)
- CHLRE_13g604700v5 (uncharacterized protein)

"lipid metabolism > exotics (steroids, squalene etc)" (26):
CHLRE_16g678773v5, CHLRE_14g615050v5, CHLRE_03g175300v5, CHLRE_09g400516v5, CHLRE_03g175250v5, CHLRE_09g401500v5, CHLRE_05g236500v5, CHLRE_09g409250v5, CHLRE_03g146507v5, CHLRE_04g230144v5, CHLRE_02g103500v5, CHLRE_03g155051v5, CHLRE_11g476550v5, CHLRE_12g496650v5, CHLRE_12g518650v5, CHLRE_01g035350v5, CHLRE_05g236501v5, CHLRE_06g308100v5, CHLRE_07g333450v5, CHLRE_09g401551v5, CHLRE_07g324200v5, CHLRE_12g530550v5, CHLRE_02g106400v5, CHLRE_02g106450v5, CHLRE_12g559555v5,
CHLRE_17g726400v5

lipid metabolism > FA synthesis and FA elongation (28):
CHLRE_01g011600v5 CHLRE_01g037850v5 CHLRE_01g055500v5 CHLRE_02g074650v5 CHLRE_02g088250v5 CHLRE_02g145200v5 CHLRE_03g182050v5 CHLRE_03g208050v5 CHLRE_03g213313v5 CHLRE_04g216950v5 CHLRE_06g256750v5 CHLRE_06g294950v5 CHLRE_06g299800v5 CHLRE_07g335300v5 CHLRE_10g438050v5 CHLRE_11g467723v5 CHLRE_12g484000v5 CHLRE_12g500715v5 CHLRE_12g507400v5 CHLRE_13g566650v5 CHLRE_13g577100v5 CHLRE_13g586000v5 CHLRE_14g621650v5 CHLRE_14g630883v5 CHLRE_16g673109v5
CHLRE_16g685500v5 CHLRE_17g701700v5 CHLRE_17g726700v5

lipid metabolism > glycolipid synthesis (6):
CHLRE_01g038550v5 CHLRE_13g583600v5 CHLRE_13g585301v5 CHLRE_16g656400v5 CHLRE_16g689150v5 CHLRE_16g689250v5

lipid metabolism > FA desaturation (12):
CHLRE_01g037700v5, CHLRE_01g038600v5, CHLRE_04g215000v5, CHLRE_04g217924v5, CHLRE_04g217939v5, CHLRE_04g217945v5, CHLRE_06g288650v5, CHLRE_09g397250v5, CHLRE_10g453600v5, CHLRE_13g590500v5, CHLRE_17g705600v5, CHLRE_17g711150v5

lipid metabolism > glycerol metabolism (7):
- CHLRE_01g053000v5 (uncharacterized protein)
- CHLRE_01g053150v5 (uncharacterized protein)
- CHLRE_04g224150v5 (uncharacterized protein)
- CHLRE_09g387763v5 (uncharacterized protein)
- CHLRE_10g421700v5 (uncharacterized protein)
- CHLRE_12g511150v5 (uncharacterized protein)
- CHLRE_13g577450v5 (uncharacterized protein)

lipid metabolism > lipid transfer proteins etc (3):
- CHLRE_01g048701v5 (uncharacterized protein)
- CHLRE_03g174850v5 (uncharacterized protein)
- CHLRE_12g519450v5 (uncharacterized protein)

lipid metabolism > TAG synthesis (2):
- CHLRE_01g045903v5 (uncharacterized protein)
- CHLRE_12g557750v5 (uncharacterized protein)

lipid metabolism > unassigned (1):
CHLRE_12g521650v5
